L-isoleucine biosynthesis in Halioglobus maricola

Class: Amino-acid biosynthesis. Proteins placed by automatic annotation (unreviewed entries).

Sub-pathway: 2-oxobutanoate from L-threonine
Step 1 of 1: threonine ammonia-lyase (EC 4.3.1.19). Genes: ilvA (EY643_18520, A0A5P9NPX9)
  L-threonine = 2-oxobutanoate + NH4(+) [RHEA:22108]

Sub-pathway: L-isoleucine from 2-oxobutanoate
Step 1 of 4: acetolactate synthase (EC 2.2.1.6). Genes: EY643_03840 (A0A5P9NGB5), ilvN (EY643_03845, A0A5P9NI20)
  2 pyruvate + H(+) = (2S)-2-acetolactate + CO2 [RHEA:25249]
Step 2 of 4: ketol-acid reductoisomerase (NADP(+)) (EC 1.1.1.86); ketol-acid reductoisomerase [NAD(P)(+)] (EC 1.1.1.383). Genes: ilvC (EY643_03855, A0A5P9NH46)
  (2R)-2,3-dihydroxy-3-methylbutanoate + NADP(+) = (2S)-2-acetolactate + NADPH + H(+) [RHEA:22068]
  (2R,3R)-2,3-dihydroxy-3-methylpentanoate + NADP(+) = (S)-2-ethyl-2-hydroxy-3-oxobutanoate + NADPH + H(+) [RHEA:13493]
Step 3 of 4: dihydroxy-acid dehydratase (EC 4.2.1.9). Genes: ilvD (EY643_00255, A0A5P9NEQ8)
  (2R)-2,3-dihydroxy-3-methylbutanoate = 3-methyl-2-oxobutanoate + H2O [RHEA:24809]
  (2R,3R)-2,3-dihydroxy-3-methylpentanoate = (S)-3-methyl-2-oxopentanoate + H2O [RHEA:27694]
Step 4 of 4: branched-chain-amino-acid transaminase (EC 2.6.1.42). Genes: EY643_18125 (A0A5P9NP30)
  L-valine + 2-oxoglutarate = 3-methyl-2-oxobutanoate + L-glutamate [RHEA:24813]
  L-isoleucine + 2-oxoglutarate = (S)-3-methyl-2-oxopentanoate + L-glutamate [RHEA:24801]
  L-leucine + 2-oxoglutarate = 4-methyl-2-oxopentanoate + L-glutamate [RHEA:18321]
